Glycerolipid metabolism - Vagococcus lutrae
KEGG pathway vlu00561
Organism: Vagococcus lutrae (Prokaryotes > Bacteria > Bacilli > Vagococcus)
Genes are placed on KEGG's reference pathway by orthology. The organism may not use every step.
Only part of this genome's gene assignments is listed here.
Class: Metabolism > Lipid metabolism

Reactions:
- Glycerol => sn-Glycerol 3-phosphate. ATP + Glycerol <=> ADP + sn-Glycerol 3-phosphate (R00847, EC 2.7.1.30). Catalysed by glycerol kinase: glpK (M2919_08395).
- Acyl phosphate + sn-Glycerol 3-phosphate => 1-Acyl-sn-glycerol 3-phosphate. Acyl phosphate + sn-Glycerol 3-phosphate <=> 1-Acyl-sn-glycerol 3-phosphate + Orthophosphate (R12241, EC 2.3.1.275). Catalysed by acyl phosphate:glycerol-3-phosphate acyltransferase: plsY (M2919_00980).
- Digalactosyl-diacylglycerol => 1,2-Diacyl-3-beta-D-galactosyl-sn-glycerol. Digalactosyl-diacylglycerol + H2O <=> 1,2-Diacyl-3-beta-D-galactosyl-sn-glycerol + D-Galactose (R04470, EC 3.2.1.22). Catalysed by alpha-galactosidase: M2919_08625.
- Glycerone => Glycerone phosphate. Phosphoenolpyruvate + Glycerone <=> Pyruvate + Glycerone phosphate (R01012, EC 2.7.1.121). Catalysed by phosphoenolpyruvate---glycerone phosphotransferase subunit DhaK: dhaK (M2919_08460); phosphoenolpyruvate---glycerone phosphotransferase subunit DhaL: dhaL (M2919_08455); phosphoenolpyruvate---glycerone phosphotransferase subunit DhaM: dhaM (M2919_08450).
- Acyl-[acyl-carrier protein] => Acyl phosphate. Acyl-[acyl-carrier protein] + Orthophosphate <=> Acyl phosphate + Acyl-carrier protein (R12240, EC 2.3.1.274). Catalysed by phosphate acyltransferase: plsX (M2919_03630).
